5-oxo-L-proline metabolism in Scytosiphon promiscuus
Subsystem of 16bestgem Scytosiphon promiscuus MALE, a genome-scale metabolic model of Scytosiphon promiscuus. It holds 5 reactions and 11 genes.

reaction | equation | compartment | EC | gene rule | PMID
RXN-19022 | γ-L-glutamyl 5-phosphate -> 5-oxo-L-proline + phosphate + H+ | cytosol | - | - | -
5-OXOPROLINASE-ATP-HYDROLYSING-RXN: 5-Oxoproline amidohydrolase (ATP-hydrolysing) | ATP + 5-oxo-L-proline + 2 H2O -> H+ + L-glutamate + phosphate + ADP | cytosol | - | (S_promiscuus_M_contig2_5007_1) or (S_promiscuus_M_contig22_6347_1) or (S_promiscuus_M_contig50_15055_1) or (S_promiscuus_M_contig36_11079_1) or (S_promiscuus_M_contig16_3410_1) | -
RXN-19145: glutaminyl-peptide cyclotransferase | a [protein] with an N-terminal L-glutamine -> a [protein] with an N-terminal 5-oxo-L-proline + ammonium | cytosol | - | (S_promiscuus_M_contig6_16213_1) or (S_promiscuus_M_contig23_6839_1) | -
PYROGLUTAMYL-PEPTIDASE-I-RXN: 5-oxoprolyl-peptidase | a [protein] with an N-terminal 5-oxo-L-proline + H2O -> 5-oxo-L-proline + a peptide | cytosol | - | (S_promiscuus_M_contig26_7706_1 and S_promiscuus_M_contig26_7705_1) or (S_promiscuus_M_contig27_7964_1) or (S_promiscuus_M_contig27_7974_1) or (S_promiscuus_M_contig26_7705_1) or (S_promiscuus_M_contig27_7974_1 and S_promiscuus_M_contig27_7964_1) | -
RXN-19146 | a [protein] with an N-terminal L-glutamate -> a [protein] with an N-terminal 5-oxo-L-proline + H2O | cytosol | - | - | -

Genes: S_promiscuus_M_contig2_5007_1, S_promiscuus_M_contig22_6347_1, S_promiscuus_M_contig50_15055_1, S_promiscuus_M_contig36_11079_1, S_promiscuus_M_contig16_3410_1, S_promiscuus_M_contig26_7706_1, S_promiscuus_M_contig26_7705_1, S_promiscuus_M_contig27_7964_1, S_promiscuus_M_contig27_7974_1, S_promiscuus_M_contig6_16213_1, S_promiscuus_M_contig23_6839_1